Organism: Escherichia fergusonii ATCC 35469. Proteins placed by automatic annotation (unreviewed entries).

Sub-pathway: hydrogen sulfide from sulfite (NADPH route)
Step 1 of 1: assimilatory sulfite reductase (NADPH) (EC 1.8.1.2). Genes: cysJ (EFER_0298, B7LWN8)
  hydrogen sulfide + 3 NADP(+) + 3 H2O = sulfite + 3 NADPH + 4 H(+) [RHEA:13801]

Pathway: hydrogen sulfide biosynthesis (sulfur metabolism) in Escherichia fergusonii ATCC 35469.
